Pathway: Integrated stress response (ISR) signaling pathway - Arcobacter nitrofigilis
KEGG pathway ant04156
Organism: Arcobacter nitrofigilis (Prokaryotes > Bacteria > Campylobacterota > Arcobacter)
Projected from a reference pathway through KEGG orthologs, so not all of it need apply to this organism.
Class: Cellular Processes > Cell growth and death

[Genes]
- Arnit_1257: Heat shock protein Hsp90 [K04079]
- Arnit_R0012: tRNA-Met [K14230]
- Arnit_R0013: tRNA-Met [K14230]
- Arnit_R0029: tRNA-Met [K14230]
- Arnit_R0036: tRNA-Met [K14230]
- Arnit_R0062: tRNA-Met [K14230]
- Arnit_R0063: tRNA-Met [K14230]
- Arnit_2899: chaperone protein DnaK [K04043]
- Arnit_0698: chaperonin GroEL [K04077; EC 5.6.1.7]
